Pathway: Cyanoamino acid metabolism - Limosilactobacillus mucosae
KEGG pathway lmu00460
Organism: Limosilactobacillus mucosae (Prokaryotes > Bacteria > Bacilli > Limosilactobacillus)
The steps and any description are KEGG's general ones. This genome's genes are matched to them by orthology.
Class: Metabolism > Metabolism of other amino acids

## Reactions
  L-Aspartate => L-Asparagine. ATP + L-Aspartate + Ammonia <=> AMP + Diphosphate + L-Asparagine (R00483, EC 6.3.1.1). Catalysed by aspartate--ammonia ligase: LBLM1_04675.
  L-Asparagine => L-Aspartate. L-Asparagine + H2O <=> L-Aspartate + Ammonia (R00485, EC 3.5.1.1). Catalysed by L-asparaginase: LBLM1_05295.
  Dhurrin => (S)-4-Hydroxymandelonitrile. Dhurrin + H2O <=> (S)-4-Hydroxymandelonitrile + beta-D-Glucose (R10035, EC 3.2.1.21). Catalysed by beta-glucosidase: LBLM1_08815.
  Prunasin => Mandelonitrile. Prunasin + H2O <=> Mandelonitrile + D-Glucose (R02558, EC 3.2.1.21). Catalysed by beta-glucosidase: LBLM1_08815.
  Amygdalin => Prunasin. Prunasin + D-Glucose <=> Amygdalin + H2O (R02985, EC 3.2.1.21). Catalysed by beta-glucosidase: LBLM1_08815.
  Lotaustralin => (2R)-2-Hydroxy-2-methylbutanenitrile. Lotaustralin + H2O <=> (2R)-2-Hydroxy-2-methylbutanenitrile + beta-D-Glucose (R10039, EC 3.2.1.21). Catalysed by beta-glucosidase: LBLM1_08815.
  Linamarin => Acetone cyanohydrin. Linamarin + H2O <=> Acetone cyanohydrin + beta-D-Glucose (R10040, EC 3.2.1.21). Catalysed by beta-glucosidase: LBLM1_08815.
